Organism: Gleimia hominis UMB0859, genome GCF_002871945.2 (Actinomycetota); 3 of 15 orthologous groups of one pathway present.

- FabD, Malonyl CoA-acyl carrier protein transacylase (COG0331; EC 2.3.1.39): CJ187_RS08950 (WP_199171060.1, 3157 aa)
- FabG, 3-oxoacyl-[acyl-carrier-protein] reductase (COG1028; EC 1.1.1.100): CJ187_RS05790 (WP_102217048.1, 261 aa), CJ187_RS08785 (WP_199171064.1, 250 aa)
- FabB, 3-oxoacyl-[acyl-carrier-protein] synthase (COG0304; EC 2.3.1.41): CJ187_RS08950 (WP_199171060.1, 3157 aa)
Not found in this genome: AccA (COG0825), AccB (COG0511), AccC (COG0439), AccD (COG0777), FabH (COG0332), FabA (COG0764), FabI (COG0623), PaaJ (COG0183), FadB (COG1250), CaiD (COG1024), CaiA (COG1960), AcpP (COG0236)

Pathway or system: Fatty acids biosynthesis.
